Fatty acid synthesis in Moraxella catarrhalis BC1
Subsystem of AGORA2 Moraxella catarrhalis BC1, a genome-scale metabolic model of Moraxella catarrhalis BC1, version 2.01. It holds 131 reactions and 15 genes.
Reactions are grouped by the subsystem they have in other AGORA2 strains.

1. 2-methylpropionyl-ACPmalonyl-[acyl-carrier-protein] C-acyltransferase (decarboxylating) (3OAS2M3), EC 2.3.1.41
   2-methylpropionyl-ACP,isobutyryl-ACP + proton + Malonyl-[acyl-carrier protein] => 4-methyl-3-oxo-pentanoyl-ACP + acyl carrier protein + Carbon dioxide  (cytoplasm)
   Genes: E9Q_RS08770 and E9Q_RS08290
   MetaNetX MNXR47568

2. 4-methyl-3-oxo-pentanoyl-ACPNADP+ oxidoreductase (3OAR4M5), EC 1.1.1.100
   4-methyl-3-oxo-pentanoyl-ACP + proton + Nicotinamide adenine dinucleotide phosphate - reduced <=> 4-methyl-3-hydroxy-pentanoyl-ACP + Nicotinamide adenine dinucleotide phosphate  (cytoplasm)
   Genes: E9Q_RS06445 or E9Q_RS05070
   MetaNetX MNXR27684

3. 3-methylbutanoyl-ACPmalonyl-[acyl-carrier-protein] C-acyltransferase (decarboxylating) (3OAS3M4), EC 2.3.1.41
   3-methylbutanoyl-ACP,isovaleryl-ACP + proton + Malonyl-[acyl-carrier protein] => 5-methyl-3-oxo-hexanoyl-ACP + acyl carrier protein + Carbon dioxide  (cytoplasm)
   Genes: E9Q_RS08770 and E9Q_RS08290
   MetaNetX MNXR47561

4. 5-methyl-3-oxo-hexanoyl-ACPNADP+ oxidoreductase (3OAR5M6), EC 1.1.1.100
   5-methyl-3-oxo-hexanoyl-ACP + proton + Nicotinamide adenine dinucleotide phosphate - reduced <=> 5-methyl-3-hydroxy-hexanoyl-ACP + Nicotinamide adenine dinucleotide phosphate  (cytoplasm)
   Genes: E9Q_RS05070 or E9Q_RS06445
   MetaNetX MNXR27659

5. 5-methyl-3-hydroxy-hexanoyl-ACP hydro-lyase (3HAD5M6), EC 4.2.1.59
   5-methyl-3-hydroxy-hexanoyl-ACP => 5-methyl-trans-hex-2-enoyl-ACP + Water  (cytoplasm)
   MetaNetX MNXR27660

6. 5-methyl-trans-hex-2-enoyl-ACPNAD+ oxidoreductase (A-specific) (EAR5M6x), EC 1.3.1.9
   5-methyl-trans-hex-2-enoyl-ACP + proton + Nicotinamide adenine dinucleotide - reduced => 5-methyl-hexanoyl-ACP + Nicotinamide adenine dinucleotide  (cytoplasm)
   Genes: E9Q_RS07580
   MetaNetX MNXR27713

7. 5-methyl-hexanoyl-ACPmalonyl-[acyl-carrier-protein] C-acyltransferase (decarboxylating) (3OAS5M6), EC 2.3.1.41
   5-methyl-hexanoyl-ACP + proton + Malonyl-[acyl-carrier protein] => 7-methyl-3-oxo-octanoyl-ACP + acyl carrier protein + Carbon dioxide  (cytoplasm)
   Genes: E9Q_RS08290 and E9Q_RS08770
   MetaNetX MNXR47562

8. 7-methyl-3-oxo-octanoyl-ACPNADP+ oxidoreductase (3OAR7M8), EC 1.1.1.100
   7-methyl-3-oxo-octanoyl-ACP + proton + Nicotinamide adenine dinucleotide phosphate - reduced <=> 7-methyl-3-hydroxy-octanoyl-ACP + Nicotinamide adenine dinucleotide phosphate  (cytoplasm)
   Genes: E9Q_RS06445 or E9Q_RS05070
   MetaNetX MNXR27663

9. 7-methyl-3-hydroxy-octanoyl-ACP hydro-lyase (3HAD7M8), EC 4.2.1.59
   7-methyl-3-hydroxy-octanoyl-ACP => 7-methyl-trans-oct-2-enoyl-ACP + Water  (cytoplasm)
   MetaNetX MNXR27664

10. 7-methyl-trans-oct-2-enoyl-ACPNAD+ oxidoreductase (A-specific) (EAR7M8x), EC 1.3.1.9
   7-methyl-trans-oct-2-enoyl-ACP + proton + Nicotinamide adenine dinucleotide - reduced => 7-methyl-octanoyl-ACP + Nicotinamide adenine dinucleotide  (cytoplasm)
   Genes: E9Q_RS07580
   MetaNetX MNXR27714

11. 7-methyl-octanoyl-ACPmalonyl-[acyl-carrier-protein] C-acyltransferase (decarboxylating) (3OAS7M8), EC 2.3.1.41
   7-methyl-octanoyl-ACP + proton + Malonyl-[acyl-carrier protein] => 9-methyl-3-oxo-decanoyl-ACP + acyl carrier protein + Carbon dioxide  (cytoplasm)
   Genes: E9Q_RS08290 and E9Q_RS08770
   MetaNetX MNXR47563

12. 9-methyl-3-oxo-decanoyl-ACPNADP+ oxidoreductase (3OAR9M10), EC 1.1.1.100
   9-methyl-3-oxo-decanoyl-ACP + proton + Nicotinamide adenine dinucleotide phosphate - reduced <=> 9-methyl-3-hydroxy-decanoyl-ACP + Nicotinamide adenine dinucleotide phosphate  (cytoplasm)
   Genes: E9Q_RS05070 or E9Q_RS06445
   MetaNetX MNXR27667

13. 9-methyl-3-hydroxy-decanoyl-ACP hydro-lyase (3HAD9M10), EC 4.2.1.59
   9-methyl-3-hydroxy-decanoyl-ACP => 9-methyl-trans-dec-2-enoyl-ACP + Water  (cytoplasm)
   MetaNetX MNXR27668

14. 9-methyl-trans-dec-2-enoyl-ACPNAD+ oxidoreductase (A-specific) (EAR9M10x), EC 1.3.1.9
   9-methyl-trans-dec-2-enoyl-ACP + proton + Nicotinamide adenine dinucleotide - reduced => 9-methyl-decanoyl-ACP + Nicotinamide adenine dinucleotide  (cytoplasm)
   Genes: E9Q_RS07580
   MetaNetX MNXR27715

15. 9-methyl-decanoyl-ACPmalonyl-[acyl-carrier-protein] C-acyltransferase (decarboxylating) (3OAS9M10), EC 2.3.1.41
   9-methyl-decanoyl-ACP + proton + Malonyl-[acyl-carrier protein] => 11-methyl-3-oxo-dodecanoyl-ACP + acyl carrier protein + Carbon dioxide  (cytoplasm)
   Genes: E9Q_RS08770 and E9Q_RS08290
   MetaNetX MNXR47564

16. 11-methyl-3-oxo-dodecanoyl-ACPNADP+ oxidoreductase (3OAR11M12), EC 1.1.1.100
   11-methyl-3-oxo-dodecanoyl-ACP + proton + Nicotinamide adenine dinucleotide phosphate - reduced <=> 11-methyl-3-hydroxy-dodecanoyl-ACP + Nicotinamide adenine dinucleotide phosphate  (cytoplasm)
   Genes: E9Q_RS06445 or E9Q_RS05070
   MetaNetX MNXR27671

17. 11-methyl-3-hydroxy-dodecanoyl-ACP hydro-lyase (3HAD11M12), EC 4.2.1.59
   11-methyl-3-hydroxy-dodecanoyl-ACP => 11-methyl-trans-dodec-2-enoyl-ACP + Water  (cytoplasm)
   MetaNetX MNXR27672

18. 11-methyl-trans-dodec-2-enoyl-ACPNAD+ oxidoreductase (A-specific) (EAR11M12x), EC 1.3.1.9
   11-methyl-trans-dodec-2-enoyl-ACP + proton + Nicotinamide adenine dinucleotide - reduced => 11-methyl-dodecanoyl-ACP + Nicotinamide adenine dinucleotide  (cytoplasm)
   Genes: E9Q_RS07580
   MetaNetX MNXR27716

19. 11-methyl-dodecanoyl-ACPmalonyl-[acyl-carrier-protein] C-acyltransferase (decarboxylating) (3OAS11M12), EC 2.3.1.41
   11-methyl-dodecanoyl-ACP + proton + Malonyl-[acyl-carrier protein] => 13-methyl-3-oxo-tetra-decanoyl-ACP + acyl carrier protein + Carbon dioxide  (cytoplasm)
   Genes: E9Q_RS08770 and E9Q_RS08290
   MetaNetX MNXR47565

20. 13-methyl-3-oxo-tetra-decanoyl-ACPNADP+ oxidoreductase (3OAR13M14), EC 1.1.1.100
   13-methyl-3-oxo-tetra-decanoyl-ACP + proton + Nicotinamide adenine dinucleotide phosphate - reduced <=> 13-methyl-3-hydroxy-tetra-decanoyl-ACP + Nicotinamide adenine dinucleotide phosphate  (cytoplasm)
   Genes: E9Q_RS06445 or E9Q_RS05070
   MetaNetX MNXR27675

21. 13-methyl-3-hydroxy-tetra-decanoyl-ACP hydro-lyase (3HAD13M14), EC 4.2.1.59
   13-methyl-3-hydroxy-tetra-decanoyl-ACP => 13-methyl-trans-tetra-dec-2-enoyl-ACP + Water  (cytoplasm)
   MetaNetX MNXR27676

22. 13-methyl-trans-tetra-dec-2-enoyl-ACPNAD+ oxidoreductase (A-specific) (EAR13M14x), EC 1.3.1.9
   13-methyl-trans-tetra-dec-2-enoyl-ACP + proton + Nicotinamide adenine dinucleotide - reduced => 13-methyl-tetra-decanoyl-ACP + Nicotinamide adenine dinucleotide  (cytoplasm)
   Genes: E9Q_RS07580
   MetaNetX MNXR27717

23. 13-methyl-tetra-decanoyl-ACPmalonyl-[acyl-carrier-protein] C-acyltransferase (decarboxylating) (3OAS13M14), EC 2.3.1.41
   13-methyl-tetra-decanoyl-ACP + proton + Malonyl-[acyl-carrier protein] => 15-methyl-3-oxo-hexa-decanoyl-ACP + acyl carrier protein + Carbon dioxide  (cytoplasm)
   Genes: E9Q_RS08770 and E9Q_RS08290
   MetaNetX MNXR47566

24. 15-methyl-3-oxo-hexa-decanoyl-ACPNADP+ oxidoreductase (3OAR15M16), EC 1.1.1.100
   15-methyl-3-oxo-hexa-decanoyl-ACP + proton + Nicotinamide adenine dinucleotide phosphate - reduced <=> 15-methyl-3-hydroxy-hexa-decanoyl-ACP + Nicotinamide adenine dinucleotide phosphate  (cytoplasm)
   Genes: E9Q_RS05070 or E9Q_RS06445
   MetaNetX MNXR27679

25. 15-methyl-3-hydroxy-hexa-decanoyl-ACP hydro-lyase (3HAD15M16), EC 4.2.1.59
   15-methyl-3-hydroxy-hexa-decanoyl-ACP => 15-methyl-trans-hexa-dec-2-enoyl-ACP + Water  (cytoplasm)
   MetaNetX MNXR27680

26. 15-methyl-trans-hexa-dec-2-enoyl-ACPNAD+ oxidoreductase (A-specific) (EAR15M16x), EC 1.3.1.9
   15-methyl-trans-hexa-dec-2-enoyl-ACP + proton + Nicotinamide adenine dinucleotide - reduced => 15-methyl-hexa-decanoyl-ACP + Nicotinamide adenine dinucleotide  (cytoplasm)
   Genes: E9Q_RS07580
   MetaNetX MNXR27718

27. 4-methyl-3-oxo-hexanoyl-ACPmalonyl-[acyl-carrier-protein] C-acyltransferase (decarboxylating) (3OAS4M3O6), EC 2.3.1.41
   2-methylbutanoyl-ACP,2-methylbutyryl-ACP + proton + Malonyl-[acyl-carrier protein] => 4-methyl-3-oxo-hexanoyl-ACP + acyl carrier protein + Carbon dioxide  (cytoplasm)
   Genes: E9Q_RS08770 and E9Q_RS08290
   MetaNetX MNXR47554

28. 4-methyl-3-oxo-hexanoyl-ACPNADP+ oxidoreductase (3OAR4M6), EC 1.1.1.100
   4-methyl-3-oxo-hexanoyl-ACP + proton + Nicotinamide adenine dinucleotide phosphate - reduced <=> 4-methyl-3-hydroxy-hexanoyl-ACP + Nicotinamide adenine dinucleotide phosphate  (cytoplasm)
   Genes: E9Q_RS05070 or E9Q_RS06445
   MetaNetX MNXR27634

29. 4-methyl-3-hydroxy-hexanoyl-ACP hydro-lyase (3HAD4M6), EC 4.2.1.59
   4-methyl-3-hydroxy-hexanoyl-ACP => 4-methyl-trans-hex-2-enoyl-ACP + Water  (cytoplasm)
   MetaNetX MNXR27635

30. 4-methyl-trans-hex-2-enoyl-ACPNAD+ oxidoreductase (A-specific) (EAR4M6x), EC 1.3.1.9
   4-methyl-trans-hex-2-enoyl-ACP + proton + Nicotinamide adenine dinucleotide - reduced => 4-methyl-hexanoyl-ACP + Nicotinamide adenine dinucleotide  (cytoplasm)
   Genes: E9Q_RS07580
   MetaNetX MNXR27707

31. 4-methyl-hexanoyl-ACPmalonyl-[acyl-carrier-protein] C-acyltransferase (decarboxylating) (3OAS4M6), EC 2.3.1.41
   4-methyl-hexanoyl-ACP + proton + Malonyl-[acyl-carrier protein] => 6-methyl-3-oxo-octanoyl-ACP + acyl carrier protein + Carbon dioxide  (cytoplasm)
   Genes: E9Q_RS08770 and E9Q_RS08290
   MetaNetX MNXR47555

32. 6-methyl-3-oxo-octanoyl-ACPNADP+ oxidoreductase (3OAR6M8), EC 1.1.1.100
   6-methyl-3-oxo-octanoyl-ACP + proton + Nicotinamide adenine dinucleotide phosphate - reduced <=> 6-methyl-3-hydroxy-octanoyl-ACP + Nicotinamide adenine dinucleotide phosphate  (cytoplasm)
   Genes: E9Q_RS05070 or E9Q_RS06445
   MetaNetX MNXR27638

33. 6-methyl-3-hydroxy-octanoyl-ACP hydro-lyase (3HAD6M8), EC 4.2.1.59
   6-methyl-3-hydroxy-octanoyl-ACP => 6-methyl-trans-oct-2-enoyl-ACP + Water  (cytoplasm)
   MetaNetX MNXR27639

34. 6-methyl-trans-oct-2-enoyl-ACPNAD+ oxidoreductase (A-specific) (EAR6M8x), EC 1.3.1.9
   6-methyl-trans-oct-2-enoyl-ACP + proton + Nicotinamide adenine dinucleotide - reduced => 6-methyl-octanoyl-ACP + Nicotinamide adenine dinucleotide  (cytoplasm)
   Genes: E9Q_RS07580
   MetaNetX MNXR27708

35. 6-methyl-octanoyl-ACPmalonyl-[acyl-carrier-protein] C-acyltransferase (decarboxylating) (3OAS6M8), EC 2.3.1.41
   6-methyl-octanoyl-ACP + proton + Malonyl-[acyl-carrier protein] => 8-methyl-3-oxo-decanoyl-ACP + acyl carrier protein + Carbon dioxide  (cytoplasm)
   Genes: E9Q_RS08290 and E9Q_RS08770
   MetaNetX MNXR47556

36. 8-methyl-3-oxo-decanoyl-ACPNADP+ oxidoreductase (3OAR8M10), EC 1.1.1.100
   8-methyl-3-oxo-decanoyl-ACP + proton + Nicotinamide adenine dinucleotide phosphate - reduced <=> 8-methyl-3-hydroxy-decanoyl-ACP + Nicotinamide adenine dinucleotide phosphate  (cytoplasm)
   Genes: E9Q_RS05070 or E9Q_RS06445
   MetaNetX MNXR27642

37. 8-methyl-3-hydroxy-decanoyl-ACP hydro-lyase (3HAD8M10), EC 4.2.1.59
   8-methyl-3-hydroxy-decanoyl-ACP => 8-methyl-trans-dec-2-enoyl-ACP + Water  (cytoplasm)
   MetaNetX MNXR27643

38. 8-methyl-trans-dec-2-enoyl-ACPNAD+ oxidoreductase (A-specific) (EAR8M10x), EC 1.3.1.9
   8-methyl-trans-dec-2-enoyl-ACP + proton + Nicotinamide adenine dinucleotide - reduced => 8-methyl-decanoyl-ACP + Nicotinamide adenine dinucleotide  (cytoplasm)
   Genes: E9Q_RS07580
   MetaNetX MNXR27709

39. 8-methyl-decanoyl-ACPmalonyl-[acyl-carrier-protein] C-acyltransferase (decarboxylating) (3OAS8M10), EC 2.3.1.41
   8-methyl-decanoyl-ACP + proton + Malonyl-[acyl-carrier protein] => 10-methyl-3-oxo-dodecanoyl-ACP + acyl carrier protein + Carbon dioxide  (cytoplasm)
   Genes: E9Q_RS08290 and E9Q_RS08770
   MetaNetX MNXR47557

40. 10-methyl-3-oxo-dodecanoyl-ACPNADP+ oxidoreductase (3OAR10M12), EC 1.1.1.100
   10-methyl-3-oxo-dodecanoyl-ACP + proton + Nicotinamide adenine dinucleotide phosphate - reduced <=> 10-methyl-3-hydroxy-dodecanoyl-ACP + Nicotinamide adenine dinucleotide phosphate  (cytoplasm)
   Genes: E9Q_RS06445 or E9Q_RS05070
   MetaNetX MNXR27646

41. 10-methyl-3-hydroxy-dodecanoyl-ACP hydro-lyase (3HAD10M12), EC 4.2.1.59
   10-methyl-3-hydroxy-dodecanoyl-ACP => 10-methyl-trans-dodec-2-enoyl-ACP + Water  (cytoplasm)
   MetaNetX MNXR27647

42. 10-methyl-trans-dodec-2-enoyl-ACPNAD+ oxidoreductase (A-specific) (EAR10M12x), EC 1.3.1.9
   10-methyl-trans-dodec-2-enoyl-ACP + proton + Nicotinamide adenine dinucleotide - reduced => 10-methyl-dodecanoyl-ACP + Nicotinamide adenine dinucleotide  (cytoplasm)
   Genes: E9Q_RS07580
   MetaNetX MNXR27710

43. 10-methyl-dodecanoyl-ACPmalonyl-[acyl-carrier-protein] C-acyltransferase (decarboxylating) (3OAS10M12), EC 2.3.1.41
   10-methyl-dodecanoyl-ACP + proton + Malonyl-[acyl-carrier protein] => 12-methyl-3-oxo-tetra-decanoyl-ACP + acyl carrier protein + Carbon dioxide  (cytoplasm)
   Genes: E9Q_RS08290 and E9Q_RS08770
   MetaNetX MNXR47558

44. 12-methyl-3-oxo-tetra-decanoyl-ACPNADP+ oxidoreductase (3OAR12M14), EC 1.1.1.100
   12-methyl-3-oxo-tetra-decanoyl-ACP + proton + Nicotinamide adenine dinucleotide phosphate - reduced <=> 12-methyl-3-hydroxy-tetra-decanoyl-ACP + Nicotinamide adenine dinucleotide phosphate  (cytoplasm)
   Genes: E9Q_RS06445 or E9Q_RS05070
   MetaNetX MNXR27650

45. 12-methyl-3-hydroxy-tetra-decanoyl-ACP hydro-lyase (3HAD12M14), EC 4.2.1.59
   12-methyl-3-hydroxy-tetra-decanoyl-ACP => 12-methyl-trans-tetra-dec-2-enoyl-ACP + Water  (cytoplasm)
   MetaNetX MNXR27651

46. 12-methyl-trans-tetra-dec-2-enoyl-ACPNAD+ oxidoreductase (A-specific) (EAR12M14x), EC 1.3.1.9
   12-methyl-trans-tetra-dec-2-enoyl-ACP + proton + Nicotinamide adenine dinucleotide - reduced => 12-methyl-tetra-decanoyl-ACP + Nicotinamide adenine dinucleotide  (cytoplasm)
   Genes: E9Q_RS07580
   MetaNetX MNXR27711

47. 12-methyl-tetra-decanoyl-ACPmalonyl-[acyl-carrier-protein] C-acyltransferase (decarboxylating) (3OAS12M14), EC 2.3.1.41
   12-methyl-tetra-decanoyl-ACP + proton + Malonyl-[acyl-carrier protein] => 14-methyl-3-oxo-hexa-decanoyl-ACP + acyl carrier protein + Carbon dioxide  (cytoplasm)
   Genes: E9Q_RS08770 and E9Q_RS08290
   MetaNetX MNXR47559

48. 14-methyl-3-oxo-hexa-decanoyl-ACPNADP+ oxidoreductase (3OAR14M16), EC 1.1.1.100
   14-methyl-3-oxo-hexa-decanoyl-ACP + proton + Nicotinamide adenine dinucleotide phosphate - reduced <=> 14-methyl-3-hydroxy-hexa-decanoyl-ACP + Nicotinamide adenine dinucleotide phosphate  (cytoplasm)
   Genes: E9Q_RS06445 or E9Q_RS05070
   MetaNetX MNXR27654

49. 14-methyl-3-hydroxy-hexa-decanoyl-ACP hydro-lyase (3HAD14M16), EC 4.2.1.59
   14-methyl-3-hydroxy-hexa-decanoyl-ACP => 14-methyl-trans-hexa-dec-2-enoyl-ACP + Water  (cytoplasm)
   MetaNetX MNXR27655

50. 14-methyl-trans-hexa-dec-2-enoyl-ACPNAD+ oxidoreductase (A-specific) (EAR14M16x), EC 1.3.1.9
   14-methyl-trans-hexa-dec-2-enoyl-ACP + proton + Nicotinamide adenine dinucleotide - reduced => 14-methyl-hexa-decanoyl-ACP + Nicotinamide adenine dinucleotide  (cytoplasm)
   Genes: E9Q_RS07580
   MetaNetX MNXR27712

51. 10-methyl-trans-undec-2-enoyl-ACPNAD+ oxidoreductase (A-specific) (EAR10M11x), EC 1.3.1.9
   10-methyl-trans-undec-2-enoyl-ACP + proton + Nicotinamide adenine dinucleotide - reduced => 10-methyl-undecanoyl-ACP + Nicotinamide adenine dinucleotide  (cytoplasm)
   Genes: E9Q_RS07580
   MetaNetX MNXR27722

52. 10-methyl-undecanoyl-ACPmalonyl-[acyl-carrier-protein] C-acyltransferase (decarboxylating) (3OAS10M11), EC 2.3.1.41
   10-methyl-undecanoyl-ACP + proton + Malonyl-[acyl-carrier protein] => 12-methyl-3-oxo-tridecanoyl-ACP + acyl carrier protein + Carbon dioxide  (cytoplasm)
   Genes: E9Q_RS08770 and E9Q_RS08290
   MetaNetX MNXR47572

53. 12-methyl-3-oxo-tridecanoyl-ACPNADP+ oxidoreductase (3OAR12M13), EC 1.1.1.100
   12-methyl-3-oxo-tridecanoyl-ACP + proton + Nicotinamide adenine dinucleotide phosphate - reduced <=> 12-methyl-3-hydroxy-tridecanoyl-ACP + Nicotinamide adenine dinucleotide phosphate  (cytoplasm)
   Genes: E9Q_RS05070 or E9Q_RS06445
   MetaNetX MNXR27700

54. 12-methyl-trans-tridec-2-enoyl-ACPNAD+ oxidoreductase (A-specific) (EAR12M13x), EC 1.3.1.9
   12-methyl-trans-tridec-2-enoyl-ACP + proton + Nicotinamide adenine dinucleotide - reduced => 12-methyl-tridecanoyl-ACP + Nicotinamide adenine dinucleotide  (cytoplasm)
   Genes: E9Q_RS07580
   MetaNetX MNXR27723

55. 12-methyl-tridecanoyl-ACPmalonyl-[acyl-carrier-protein] C-acyltransferase (decarboxylating) (3OAS12M13), EC 2.3.1.41
   12-methyl-tridecanoyl-ACP + proton + Malonyl-[acyl-carrier protein] => 14-methyl-3-oxo-pentadecanoyl-ACP + acyl carrier protein + Carbon dioxide  (cytoplasm)
   Genes: E9Q_RS08770 and E9Q_RS08290
   MetaNetX MNXR47573

56. 14-methyl-3-oxo-pentadecanoyl-ACPNADP+ oxidoreductase (3OAR14M15), EC 1.1.1.100
   14-methyl-3-oxo-pentadecanoyl-ACP + proton + Nicotinamide adenine dinucleotide phosphate - reduced <=> 14-methyl-3-hydroxy-pentadecanoyl-ACP + Nicotinamide adenine dinucleotide phosphate  (cytoplasm)
   Genes: E9Q_RS05070 or E9Q_RS06445
   MetaNetX MNXR27704

57. 14-methyl-trans-pentadec-2-enoyl-ACPNAD+ oxidoreductase (A-specific) (EAR14M15x), EC 1.3.1.9
   14-methyl-trans-pentadec-2-enoyl-ACP + proton + Nicotinamide adenine dinucleotide - reduced => 14-methyl-pentadecanoyl-ACP + Nicotinamide adenine dinucleotide  (cytoplasm)
   Genes: E9Q_RS07580
   MetaNetX MNXR27724

58. 4-methyl-trans-pent-2-enoyl-ACPNAD+ oxidoreductase (A-specific) (EAR4M5x), EC 1.3.1.9
   4-methyl-trans-pent-2-enoyl-ACP + proton + Nicotinamide adenine dinucleotide - reduced => 4-methyl-pentanoyl-ACP + Nicotinamide adenine dinucleotide  (cytoplasm)
   Genes: E9Q_RS07580
   MetaNetX MNXR27719

59. 4-methyl-pentanoyl-ACPmalonyl-[acyl-carrier-protein] C-acyltransferase (decarboxylating) (3OAS4M5), EC 2.3.1.41
   4-methyl-pentanoyl-ACP + proton + Malonyl-[acyl-carrier protein] => 6-methyl-3-oxo-heptanoyl-ACP + acyl carrier protein + Carbon dioxide  (cytoplasm)
   Genes: E9Q_RS08290 and E9Q_RS08770
   MetaNetX MNXR47569

60. 6-methyl-3-oxo-heptanoyl-ACPNADP+ oxidoreductase (3OAR6M7), EC 1.1.1.100
   6-methyl-3-oxo-heptanoyl-ACP + proton + Nicotinamide adenine dinucleotide phosphate - reduced <=> 6-methyl-3-hydroxy-heptanoyl-ACP + Nicotinamide adenine dinucleotide phosphate  (cytoplasm)
   Genes: E9Q_RS05070 or E9Q_RS06445
   MetaNetX MNXR27688

61. 6-methyl-trans-hept-2-enoyl-ACPNAD+ oxidoreductase (A-specific) (EAR6M7x), EC 1.3.1.9
   6-methyl-trans-hept-2-enoyl-ACP + proton + Nicotinamide adenine dinucleotide - reduced => 6-methyl-heptanoyl-ACP + Nicotinamide adenine dinucleotide  (cytoplasm)
   Genes: E9Q_RS07580
   MetaNetX MNXR27720

62. 6-methyl-heptanoyl-ACPmalonyl-[acyl-carrier-protein] C-acyltransferase (decarboxylating) (3OAS6M7), EC 2.3.1.41
   6-methyl-heptanoyl-ACP + proton + Malonyl-[acyl-carrier protein] => 8-methyl-3-oxo-nonanoyl-ACP + acyl carrier protein + Carbon dioxide  (cytoplasm)
   Genes: E9Q_RS08770 and E9Q_RS08290
   MetaNetX MNXR47570

63. 8-methyl-3-oxo-nonanoyl-ACPNADP+ oxidoreductase (3OAR8M9), EC 1.1.1.100
   8-methyl-3-oxo-nonanoyl-ACP + proton + Nicotinamide adenine dinucleotide phosphate - reduced <=> 8-methyl-3-hydroxy-nonanoyl-ACP + Nicotinamide adenine dinucleotide phosphate  (cytoplasm)
   Genes: E9Q_RS06445 or E9Q_RS05070
   MetaNetX MNXR27692

64. 8-methyl-trans-non-2-enoyl-ACPNAD+ oxidoreductase (A-specific) (EAR8M9x), EC 1.3.1.9
   8-methyl-trans-non-2-enoyl-ACP + proton + Nicotinamide adenine dinucleotide - reduced => 8-methyl-nonanoyl-ACP + Nicotinamide adenine dinucleotide  (cytoplasm)
   Genes: E9Q_RS07580
   MetaNetX MNXR27721

65. 8-methyl-nonanoyl-ACPmalonyl-[acyl-carrier-protein] C-acyltransferase (decarboxylating) (3OAS8M9), EC 2.3.1.41
   8-methyl-nonanoyl-ACP + proton + Malonyl-[acyl-carrier protein] => 10-methyl-3-oxo-undecanoyl-ACP + acyl carrier protein + Carbon dioxide  (cytoplasm)
   Genes: E9Q_RS08770 and E9Q_RS08290
   MetaNetX MNXR47571

66. 10-methyl-3-oxo-undecanoyl-ACPNADP+ oxidoreductase (3OAR10M11), EC 1.1.1.100
   10-methyl-3-oxo-undecanoyl-ACP + proton + Nicotinamide adenine dinucleotide phosphate - reduced <=> 10-methyl-3-hydroxy-undecanoyl-ACP + Nicotinamide adenine dinucleotide phosphate  (cytoplasm)
   Genes: E9Q_RS06445 or E9Q_RS05070
   MetaNetX MNXR27696

67. 3-hydroxyacyl-CoA dehydratase (3-hydroxyisobutyryl-CoA) (ECOAH12), EC 4.2.1.17
   2-Methylprop-2-enoyl-CoA + Water => (S)-3-Hydroxyisobutyryl-CoA  (cytoplasm)
   Genes: E9Q_RS09225 or WP_003667205.1 or E9Q_RS02760
   MetaNetX MNXR32870

68. 2-Methylprop-2-enoyl-CoA (2-Methylbut-2-enoyl-CoA) (ECOAH9), EC 4.2.1.17
   2-methylcrotonoyl-CoA(4-) + Water <=> (2S,3S)-3-hydroxy-2-methylbutanoyl-CoA(4-)  (cytoplasm)
   Genes: WP_003667205.1 or E9Q_RS09225 or E9Q_RS02760
   MetaNetX MNXR1873

69. 3-hydroxyacyl-CoA dehydrogenase (2-Methylacetoacetyl-CoA) (HACD9), EC 1.1.1.35
   (2S,3S)-3-hydroxy-2-methylbutanoyl-CoA(4-) + Nicotinamide adenine dinucleotide <=> 2-methylacetoacetyl-CoA(4-) + proton + Nicotinamide adenine dinucleotide - reduced  (cytoplasm)
   Genes: (E9Q_RS02760 and unknown gene) or E9Q_RS02760
   MetaNetX MNXR2909

70. Fatty-Acid- Coenzyme A Ligase (Tetradecanoate) (FACOAL140i), EC 6.2.1.3
   ATP + Coenzyme A + tetradecanoate (n-C14:0) => AMP + Diphosphate + Tetradecanoyl-CoA (n-C14:0CoA)  (cytoplasm)
   Genes: WP_003660344.1 or E9Q_RS04610 or E9Q_RS04615 or DQN50_RS06580

71. C160 Fatty Acid Activation (FACOAL160i), EC 6.2.1.3
   ATP + Coenzyme A + Hexadecanoate (n-C16:0) => AMP + Palmitoyl-CoA (n-C16:0CoA) + Diphosphate  (cytoplasm)
   Genes: E9Q_RS04615 or DQN50_RS06580 or WP_003660344.1 or E9Q_RS04610

72. Fatty-Acid- Coenzyme A Ligase (Hexadecenoate) (FACOAL161)
   ATP + Coenzyme A + Hexadecenoate (n-C16:1) <=> AMP + Hexadecenoyl-CoA (n-C16:1CoA) + Diphosphate  (cytoplasm)
   Genes: E9Q_RS04615 or DQN50_RS06580 or WP_003660344.1 or E9Q_RS04610
   MetaNetX MNXR99156

73. C180 Fatty Acid Activation (FACOAL180i), EC 6.2.1.3
   ATP + Coenzyme A + octadecanoate (n-C18:0) => AMP + Diphosphate + Stearoyl-CoA (n-C18:0CoA)  (cytoplasm)
   Genes: E9Q_RS04610 or WP_003660344.1 or DQN50_RS06580 or E9Q_RS04615

74. C181 Fatty Acid Activation (FACOAL181i), EC 6.2.1.3
   ATP + Coenzyme A + octadecenoate (n-C18:1) => AMP + Octadecenoyl-CoA (n-C18:1CoA) + Diphosphate  (cytoplasm)
   Genes: E9Q_RS04610 or WP_003660344.1 or DQN50_RS06580 or E9Q_RS04615

75. fatty-acid--CoA ligase (ANTEISO15) (FACOALAI15), EC 6.2.1.3
   ATP + Coenzyme A + Fatty acid (Anteiso-C15:0) <=> fa4coa,Anteiso-C15:0 CoA Anteisopentadecanoyl-CoA + AMP + Diphosphate  (cytoplasm)
   Genes: E9Q_RS04610 or WP_003660344.1 or DQN50_RS06580 or E9Q_RS04615
   MetaNetX MNXR27602

76. fatty-acid--CoA ligase (ANTEISO17) (FACOALAI17), EC 6.2.1.3
   ATP + Coenzyme A + Fatty acid (Anteiso-C17:0) <=> fa12coa,Anteiso-C17:0 CoA Anteisoheptadecanoyl-CoA + AMP + Diphosphate  (cytoplasm)
   Genes: DQN50_RS06580 or E9Q_RS04615 or E9Q_RS04610 or WP_003660344.1
   MetaNetX MNXR27605

77. fatty-acid--CoA ligase (ISO14) (FACOALI14), EC 6.2.1.3
   ATP + Coenzyme A + Fatty acid (Iso-C14:0) <=> AMP + fa1coa,Iso-C14:0 CoA Isotetradecanoyl-CoA + Diphosphate  (cytoplasm)
   Genes: DQN50_RS06580 or E9Q_RS04615 or E9Q_RS04610 or WP_003660344.1
   MetaNetX MNXR27601

78. fatty-acid--CoA ligase (ISO15) (FACOALI15), EC 6.2.1.3
   ATP + Coenzyme A + Fatty acid (Iso-C15:0) <=> AMP + fa3coa,Iso-C15:0 CoA Isopentadecanoyl-CoA + Diphosphate  (cytoplasm)
   Genes: E9Q_RS04610 or WP_003660344.1 or DQN50_RS06580 or E9Q_RS04615
   MetaNetX MNXR27603

79. fatty-acid--CoA ligase (ISO16) (FACOALI16), EC 6.2.1.3
   ATP + Coenzyme A + Fatty acid (iso-C16:0) <=> AMP + fa6coa,Iso-C16:0 CoA Isohexadecanoyl-CoA + Diphosphate  (cytoplasm)
   Genes: DQN50_RS06580 or E9Q_RS04615 or E9Q_RS04610 or WP_003660344.1
   MetaNetX MNXR27604

80. fatty-acid--CoA ligase (ISO17) (FACOALI17), EC 6.2.1.3
   ATP + Coenzyme A + Fatty acid (Iso-C17:0) <=> AMP + fa11coa, Iso-C17:0 CoA Isoheptadecanoyl-CoA + Diphosphate  (cytoplasm)
   Genes: WP_003660344.1 or E9Q_RS04610 or E9Q_RS04615 or DQN50_RS06580
   MetaNetX MNXR27606

81. 3-hydroxyacyl-CoA dehydrogenase (acetoacetyl-CoA) (HACD1), EC 1.1.1.35
   Acetoacetyl-CoA + proton + Nicotinamide adenine dinucleotide - reduced <=> (S)-3-hydroxybutanoyl-CoA(4-) + Nicotinamide adenine dinucleotide  (cytoplasm)
   Genes: (unknown gene and E9Q_RS02760) or E9Q_RS02760
   MetaNetX MNXR2899

82. 3-hydroxyacyl-CoA dehydratase (3-hydroxybutanoyl-CoA) (ECOAH1), EC 4.2.1.17
   (S)-3-hydroxybutanoyl-CoA(4-) <=> crotonoyl-CoA(4-) + Water  (cytoplasm)
   Genes: E9Q_RS02760 or WP_003667205.1 or E9Q_RS09225
   MetaNetX MNXR1863

83. 3-hydroxyacyl-CoA dehydrogenase (3-oxohexanoyl-CoA) (HACD2), EC 1.1.1.35
   3-Oxohexanoyl-CoA + proton + Nicotinamide adenine dinucleotide - reduced <=> (S)-3-Hydroxyhexanoyl-CoA + Nicotinamide adenine dinucleotide  (cytoplasm)
   Genes: (unknown gene and E9Q_RS02760) or E9Q_RS02760
   MetaNetX MNXR2901

84. 3-hydroxyacyl-CoA dehydrogenase (3-oxooctanoyl-CoA) (HACD3), EC 1.1.1.35
   3-Oxooctanoyl-CoA + proton + Nicotinamide adenine dinucleotide - reduced <=> (S)-3-Hydroxyoctanoyl-CoA + Nicotinamide adenine dinucleotide  (cytoplasm)
   Genes: (unknown gene and E9Q_RS02760) or E9Q_RS02760
   MetaNetX MNXR2902

85. 3-hydroxyacyl-CoA dehydratase (3-hydroxyoctanoyl-CoA) (ECOAH3), EC 4.2.1.17
   (S)-3-Hydroxyoctanoyl-CoA <=> Water + trans-Oct-2-enoyl-CoA  (cytoplasm)
   Genes: E9Q_RS02760 or WP_003667205.1 or E9Q_RS09225
   MetaNetX MNXR1867

86. 3-hydroxyacyl-CoA dehydrogenase (3-oxodecanoyl-CoA) (HACD4), EC 1.1.1.35
   3-Oxodecanoyl-CoA + proton + Nicotinamide adenine dinucleotide - reduced <=> (S)-3-Hydroxydecanoyl-CoA + Nicotinamide adenine dinucleotide  (cytoplasm)
   Genes: (E9Q_RS02760 and unknown gene) or E9Q_RS02760
   MetaNetX MNXR2903

87. 3-hydroxyacyl-CoA dehydratase (3-hydroxydecanoyl-CoA) (ECOAH4), EC 4.2.1.17
   (S)-3-Hydroxydecanoyl-CoA <=> trans-Dec-2-enoyl-CoA + Water  (cytoplasm)
   Genes: E9Q_RS09225 or WP_003667205.1 or E9Q_RS02760
   MetaNetX MNXR1868

88. 3-hydroxyacyl-CoA dehydrogenase (3-oxododecanoyl-CoA) (HACD5), EC 1.1.1.35
   3-Oxododecanoyl-CoA + proton + Nicotinamide adenine dinucleotide - reduced <=> (S)-3-Hydroxydodecanoyl-CoA + Nicotinamide adenine dinucleotide  (cytoplasm)
   Genes: (E9Q_RS02760 and unknown gene) or E9Q_RS02760
   MetaNetX MNXR2904

89. 3-hydroxyacyl-CoA dehydratase (3-hydroxydodecanoyl-CoA) (ECOAH5), EC 4.2.1.17
   (S)-3-Hydroxydodecanoyl-CoA <=> trans-Dodec-2-enoyl-CoA + Water  (cytoplasm)
   Genes: E9Q_RS02760 or WP_003667205.1 or E9Q_RS09225
   MetaNetX MNXR1869

90. 3-hydroxyacyl-CoA dehydrogenase (3-oxotetradecanoyl-CoA) (HACD6), EC 1.1.1.35
   3-Oxotetradecanoyl-CoA + proton + Nicotinamide adenine dinucleotide - reduced <=> (S)-3-Hydroxytetradecanoyl-CoA + Nicotinamide adenine dinucleotide  (cytoplasm)
   Genes: (E9Q_RS02760 and unknown gene) or E9Q_RS02760
   MetaNetX MNXR2905

91. 3-hydroxyacyl-CoA dehydratase (3-hydroxytetradecanoyl-CoA) (ECOAH6), EC 4.2.1.17
   (S)-3-Hydroxytetradecanoyl-CoA <=> Water + trans-Tetradec-2-enoyl-CoA  (cytoplasm)
   Genes: E9Q_RS09225 or WP_003667205.1 or E9Q_RS02760
   MetaNetX MNXR1870

92. 3-hydroxyacyl-CoA dehydrogenase (3-oxohexadecanoyl-CoA) (HACD7), EC 1.1.1.35
   3-oxopalmitoyl-CoA(4-) + proton + Nicotinamide adenine dinucleotide - reduced <=> (S)-3-Hydroxyhexadecanoyl-CoA + Nicotinamide adenine dinucleotide  (cytoplasm)
   Genes: (E9Q_RS02760 and unknown gene) or E9Q_RS02760
   MetaNetX MNXR2906

93. 3-hydroxyacyl-CoA dehydratase (3-hydroxyhexadecanoyl-CoA) (ECOAH7), EC 4.2.1.17
   (S)-3-Hydroxyhexadecanoyl-CoA <=> Water + trans-Hexadec-2-enoyl-CoA  (cytoplasm)
   Genes: E9Q_RS02760 or E9Q_RS09225 or WP_003667205.1
   MetaNetX MNXR1871

94. 3-hydroxyadipyl-CoA dehydrogenase (NADH) (HADPCOADH3), EC 1.1.1.35
   (3S)-3-Hydroxyadipyl-CoA + Nicotinamide adenine dinucleotide => proton + Nicotinamide adenine dinucleotide - reduced + 3-Oxoadipyl-CoA  (cytoplasm)
   Genes: (E9Q_RS02760 and unknown gene) or E9Q_RS02760
   MetaNetX MNXR60328

95. beta-ketoacyl-ACP synthase (KAS14), EC 2.3.1.41
   Acetyl-ACP + proton + Malonyl-[acyl-carrier protein] => acyl carrier protein + Acetoacetyl-ACP + Carbon dioxide  (cytoplasm)
   Genes: (E9Q_RS08290 and E9Q_RS08770) or E9Q_RS00950
   MetaNetX MNXR83172

96. 3-oxoacyl-[acyl-carrier-protein] reductase (n-C4:0) (3OAR40), EC 1.1.1.100
   Acetoacetyl-ACP + proton + Nicotinamide adenine dinucleotide phosphate - reduced <=> (3R)-3-Hydroxyacyl-[acyl-carrier protein] + Nicotinamide adenine dinucleotide phosphate  (cytoplasm)
   Genes: E9Q_RS06445 or E9Q_RS05070
   MetaNetX MNXR74285

97. 3-hydroxyacyl-[acyl-carrier-protein] dehydratase (n-C4:0) (3HAD40), EC 4.2.1.59
   (3R)-3-Hydroxyacyl-[acyl-carrier protein] => But-2-enoyl-[acyl-carrier protein] + Water  (cytoplasm)
   MetaNetX MNXR71008

98. enoyl-[acyl-carrier-protein] reductase (NADH) (n-C4:0) (EAR40x), EC 1.3.1.9
   But-2-enoyl-[acyl-carrier protein] + proton + Nicotinamide adenine dinucleotide - reduced => Butyryl-ACP (n-C4:0ACP) + Nicotinamide adenine dinucleotide  (cytoplasm)
   Genes: E9Q_RS07580

99. 3-oxoacyl-[acyl-carrier-protein] synthase (n-C6:0) (3OAS60), EC 2.3.1.41
   Butyryl-ACP (n-C4:0ACP) + proton + Malonyl-[acyl-carrier protein] => 3-Oxohexanoyl-[acyl-carrier protein] + acyl carrier protein + Carbon dioxide  (cytoplasm)
   Genes: (E9Q_RS08290 and E9Q_RS08770) or E9Q_RS00950
   MetaNetX MNXR81385

100. 3-oxoacyl-[acyl-carrier-protein] reductase (n-C6:0) (3OAR60), EC 1.1.1.100
   3-Oxohexanoyl-[acyl-carrier protein] + proton + Nicotinamide adenine dinucleotide phosphate - reduced <=> (R)-3-Hydroxyhexanoyl-[acyl-carrier protein] + Nicotinamide adenine dinucleotide phosphate  (cytoplasm)
   Genes: E9Q_RS05070 or E9Q_RS06445
   MetaNetX MNXR68190

101. 3-hydroxyacyl-[acyl-carrier-protein] dehydratase (n-C6:0) (3HAD60), EC 4.2.1.59
   (R)-3-Hydroxyhexanoyl-[acyl-carrier protein] => Water + trans-Hex-2-enoyl-[acyl-carrier protein]  (cytoplasm)
   MetaNetX MNXR68177

102. enoyl-[acyl-carrier-protein] reductase (NADH) (n-C6:0) (EAR60x), EC 1.3.1.9
   proton + Nicotinamide adenine dinucleotide - reduced + trans-Hex-2-enoyl-[acyl-carrier protein] => Hexanoyl-ACP (n-C6:0ACP) + Nicotinamide adenine dinucleotide  (cytoplasm)
   Genes: E9Q_RS07580
   MetaNetX MNXR68780

103. 3-oxoacyl-[acyl-carrier-protein] synthase (n-C8:0) (3OAS80), EC 2.3.1.41
   proton + Hexanoyl-ACP (n-C6:0ACP) + Malonyl-[acyl-carrier protein] => 3-Oxooctanoyl-[acyl-carrier protein] + acyl carrier protein + Carbon dioxide  (cytoplasm)
   Genes: (E9Q_RS08770 and E9Q_RS08290) or E9Q_RS00950
   MetaNetX MNXR81386

104. 3-oxoacyl-[acyl-carrier-protein] reductase (n-C8:0) (3OAR80), EC 1.1.1.100
   3-Oxooctanoyl-[acyl-carrier protein] + proton + Nicotinamide adenine dinucleotide phosphate - reduced <=> (R)-3-Hydroxyoctanoyl-[acyl-carrier protein] + Nicotinamide adenine dinucleotide phosphate  (cytoplasm)
   Genes: E9Q_RS06445 or E9Q_RS05070
   MetaNetX MNXR68191

105. 3-hydroxyacyl-[acyl-carrier-protein] dehydratase (n-C8:0) (3HAD80), EC 4.2.1.59
   (R)-3-Hydroxyoctanoyl-[acyl-carrier protein] => Water + trans-Oct-2-enoyl-[acyl-carrier protein]  (cytoplasm)
   MetaNetX MNXR68178

106. enoyl-[acyl-carrier-protein] reductase (NADH) (n-C8:0) (EAR80x), EC 1.3.1.9
   proton + Nicotinamide adenine dinucleotide - reduced + trans-Oct-2-enoyl-[acyl-carrier protein] => Nicotinamide adenine dinucleotide + Octanoyl-ACP (n-C8:0ACP)  (cytoplasm)
   Genes: E9Q_RS07580
   MetaNetX MNXR68782

107. 3-oxoacyl-[acyl-carrier-protein] synthase (n-C10:0) (3OAS100), EC 2.3.1.41
   proton + Malonyl-[acyl-carrier protein] + Octanoyl-ACP (n-C8:0ACP) => 3-Oxodecanoyl-[acyl-carrier protein] + acyl carrier protein + Carbon dioxide  (cytoplasm)
   Genes: (E9Q_RS08290 and E9Q_RS08770) or E9Q_RS00950
   MetaNetX MNXR81380

108. 3-oxoacyl-[acyl-carrier-protein] reductase (n-C10:0) (3OAR100), EC 1.1.1.100
   3-Oxodecanoyl-[acyl-carrier protein] + proton + Nicotinamide adenine dinucleotide phosphate - reduced <=> (R)-3-Hydroxydecanoyl-[acyl-carrier protein] + Nicotinamide adenine dinucleotide phosphate  (cytoplasm)
   Genes: E9Q_RS06445 or E9Q_RS05070
   MetaNetX MNXR68183

109. 3-hydroxyacyl-[acyl-carrier-protein] dehydratase (n-C10:0) (3HAD100), EC 4.2.1.59
   (R)-3-Hydroxydecanoyl-[acyl-carrier protein] => Water + trans-Dec-2-enoyl-[acyl-carrier protein]  (cytoplasm)
   MetaNetX MNXR68167

110. enoyl-[acyl-carrier-protein] reductase (NADH) (n-C10:0) (EAR100x), EC 1.3.1.9
   proton + Nicotinamide adenine dinucleotide - reduced + trans-Dec-2-enoyl-[acyl-carrier protein] => Decanoyl-ACP (n-C10:0ACP) + Nicotinamide adenine dinucleotide  (cytoplasm)
   Genes: E9Q_RS07580
   MetaNetX MNXR68768

111. 3-oxoacyl-[acyl-carrier-protein] synthase (n-C12:0) (3OAS120), EC 2.3.1.41
   Decanoyl-ACP (n-C10:0ACP) + proton + Malonyl-[acyl-carrier protein] => 3-Oxododecanoyl-[acyl-carrier protein] + acyl carrier protein + Carbon dioxide  (cytoplasm)
   Genes: (E9Q_RS08770 and E9Q_RS08290) or E9Q_RS00950
   MetaNetX MNXR81381

112. 3-oxoacyl-[acyl-carrier-protein] reductase (n-C12:0) (3OAR120), EC 1.1.1.100
   3-Oxododecanoyl-[acyl-carrier protein] + proton + Nicotinamide adenine dinucleotide phosphate - reduced <=> (R)-3-Hydroxydodecanoyl-[acyl-carrier protein] + Nicotinamide adenine dinucleotide phosphate  (cytoplasm)
   Genes: E9Q_RS05070 or E9Q_RS06445
   MetaNetX MNXR68184

113. 3-hydroxyacyl-[acyl-carrier-protein] dehydratase (n-C12:0) (3HAD120), EC 4.2.1.59
   (R)-3-Hydroxydodecanoyl-[acyl-carrier protein] => Water + trans-Dodec-2-enoyl-[acyl-carrier protein]  (cytoplasm)
   MetaNetX MNXR68168

114. enoyl-[acyl-carrier-protein] reductase (NADH) (n-C12:0) (EAR120x), EC 1.3.1.9
   proton + Nicotinamide adenine dinucleotide - reduced + trans-Dodec-2-enoyl-[acyl-carrier protein] => Dodecanoyl-ACP (n-C12:0ACP) + Nicotinamide adenine dinucleotide  (cytoplasm)
   Genes: E9Q_RS07580
   MetaNetX MNXR68770

115. 3-oxoacyl-[acyl-carrier-protein] synthase (n-C14:0) (3OAS140), EC 2.3.1.41
   Dodecanoyl-ACP (n-C12:0ACP) + proton + Malonyl-[acyl-carrier protein] => 3-Oxotetradecanoyl-[acyl-carrier protein] + acyl carrier protein + Carbon dioxide  (cytoplasm)
   Genes: (E9Q_RS08770 and E9Q_RS08290) or E9Q_RS00950
   MetaNetX MNXR81382

116. 3-oxoacyl-[acyl-carrier-protein] reductase (n-C14:0) (3OAR140), EC 1.1.1.100
   3-Oxotetradecanoyl-[acyl-carrier protein] + proton + Nicotinamide adenine dinucleotide phosphate - reduced <=> (R)-3-Hydroxytetradecanoyl-[acyl-carrier protein] + Nicotinamide adenine dinucleotide phosphate  (cytoplasm)
   Genes: E9Q_RS05070 or E9Q_RS06445
   MetaNetX MNXR68185

117. 3-hydroxyacyl-[acyl-carrier-protein] dehydratase (n-C14:0) (3HAD140), EC 4.2.1.59
   (R)-3-Hydroxytetradecanoyl-[acyl-carrier protein] => Water + trans-Tetradec-2-enoyl-[acyl-carrier protein]  (cytoplasm)
   MetaNetX MNXR68170

118. enoyl-[acyl-carrier-protein] reductase (NADH) (n-C14:0) (EAR140x), EC 1.3.1.9
   proton + Nicotinamide adenine dinucleotide - reduced + trans-Tetradec-2-enoyl-[acyl-carrier protein] => Myristoyl-ACP (n-C14:0ACP) + Nicotinamide adenine dinucleotide  (cytoplasm)
   Genes: E9Q_RS07580
   MetaNetX MNXR68773

119. 3-oxoacyl-[acyl-carrier-protein] synthase (n-C16:0) (3OAS160), EC 2.3.1.41
   proton + Malonyl-[acyl-carrier protein] + Myristoyl-ACP (n-C14:0ACP) => 3-Oxohexadecanoyl-[acyl-carrier protein] + acyl carrier protein + Carbon dioxide  (cytoplasm)
   Genes: (E9Q_RS08290 and E9Q_RS08770) or E9Q_RS00950
   MetaNetX MNXR81383

120. 3-oxoacyl-[acyl-carrier-protein] reductase (n-C16:0) (3OAR160), EC 1.1.1.100
   3-Oxohexadecanoyl-[acyl-carrier protein] + proton + Nicotinamide adenine dinucleotide phosphate - reduced <=> R-3-hydroxypalmitoyl-[acyl-carrier protein] + Nicotinamide adenine dinucleotide phosphate  (cytoplasm)
   Genes: E9Q_RS05070 or E9Q_RS06445
   MetaNetX MNXR68186

121. 3-hydroxyacyl-[acyl-carrier-protein] dehydratase (n-C16:0) (3HAD160), EC 4.2.1.59
   R-3-hydroxypalmitoyl-[acyl-carrier protein] => Water + trans-Hexadec-2-enoyl-[acyl-carrier protein]  (cytoplasm)
   MetaNetX MNXR68172

122. enoyl-[acyl-carrier-protein] reductase (NADH) (n-C16:0) (EAR160x), EC 1.3.1.9
   proton + Nicotinamide adenine dinucleotide - reduced + trans-Hexadec-2-enoyl-[acyl-carrier protein] => Nicotinamide adenine dinucleotide + Palmitoyl-ACP (n-C16:0ACP)  (cytoplasm)
   Genes: E9Q_RS07580
   MetaNetX MNXR74372

123. 3-oxoacyl-[acyl-carrier-protein] synthase (n-C18:0) (3OAS180), EC 2.3.1.41
   proton + Malonyl-[acyl-carrier protein] + Palmitoyl-ACP (n-C16:0ACP) => 3-Oxooctadecanoyl-[acyl-carrier protein] + acyl carrier protein + Carbon dioxide  (cytoplasm)
   Genes: E9Q_RS08770 and E9Q_RS08290
   MetaNetX MNXR79893

124. 3-oxoacyl-[acyl-carrier-protein] reductase (n-C18:0) (3OAR180), EC 1.1.1.100
   3-Oxooctadecanoyl-[acyl-carrier protein] + proton + Nicotinamide adenine dinucleotide phosphate - reduced <=> (R)-3-Hydroxyoctadecanoyl-[acyl-carrier protein] + Nicotinamide adenine dinucleotide phosphate  (cytoplasm)
   Genes: E9Q_RS05070 or E9Q_RS06445
   MetaNetX MNXR27735

125. 3-hydroxyacyl-[acyl-carrier-protein] dehydratase (n-C18:0) (3HAD180), EC 4.2.1.59
   (R)-3-Hydroxyoctadecanoyl-[acyl-carrier protein] => Water + trans-octadec-2-enoyl-[acyl-carrier protein]  (cytoplasm)
   MetaNetX MNXR27736

126. enoyl-[acyl-carrier-protein] reductase (NADH) (n-C18:0) (EAR180x), EC 1.3.1.9
   proton + Nicotinamide adenine dinucleotide - reduced + trans-octadec-2-enoyl-[acyl-carrier protein] => Nicotinamide adenine dinucleotide + Octadecanoyl-ACP (n-C18:0ACP)  (cytoplasm)
   Genes: E9Q_RS07580
   MetaNetX MNXR27738

127. Palmitoyl Coenzyme A Hydrolase (RE0578C)
   docosanoylcoa + Water <=> Coenzyme A + Behenic acid + proton  (cytoplasm)
   Genes: fghA or E9Q_RS05000
   MetaNetX MNXR103463

128. Palmitoyl Coenzyme A Hydrolase (RE0579C), EC 3.1.2.2
   Water + tetracosanoyl-CoA (n-C24:0CoA) <=> Coenzyme A + proton + lignocerate  (cytoplasm)
   Genes: E9Q_RS05000 or fghA

129. RE3237 (RE3237C)
   Water + nervonyl coenzyme A <=> Coenzyme A + proton + nervonate  (cytoplasm)
   Genes: fghA or E9Q_RS05000
   MetaNetX MNXR103843

130. RE3238 (RE3238C)
   11-cis-eicosenoyl-CoA + Water <=> Eicosenoic acid + Coenzyme A + proton  (cytoplasm)
   Genes: E9Q_RS05000 or fghA
   MetaNetX MNXR103844

131. RE3239 (RE3239C)
   cis-13-docosenoyl-CoA + Water <=> Coenzyme A + docosenoic acid (C22:1) + proton  (cytoplasm)
   Genes: fghA or E9Q_RS05000
   MetaNetX MNXR103845

Genes: E9Q_RS06445, E9Q_RS05070, E9Q_RS08290, E9Q_RS08770, E9Q_RS00950, E9Q_RS07580, E9Q_RS02760, WP_003667205.1, E9Q_RS09225, WP_003660344.1, E9Q_RS04610, E9Q_RS04615, DQN50_RS06580, fghA, E9Q_RS05000